KBase model GCF_000340825.1: Vitamin B6 metabolism
Organism: Candidatus Kinetoplastidibacterium crithidiae TCC036E
9 reactions and 5 genes.
The model file names no subsystems; reactions are grouped by the subsystem or pathway that their identifiers have in BiGG, VMH, KEGG or MetaCyc, so a group may be only a fragment of its pathway.

1. pyridoxine 5'-phosphate synthase (rxn04070_c0), EC 2.6.99.2
   1-deoxy-D-xylulose5-phosphate + 3-Amino-2-oxopropyl phosphate => 2 H2O + Phosphate + H+ + Pyridoxine phosphate  (cytosol)
   Genes: CDEE_RS00940
   KEGG R05838

2. Pyridoxine 5-phosphate:oxygen oxidoreductase (deaminating) (rxn00209_c0), EC 1.4.3.5
   O2 + Pyridoxine phosphate => Pyridoxal phosphate + H2O2  (cytosol)
   Genes: CDEE_RS02860
   KEGG R00278

3. D-erythrose 4-phosphate:NAD+ oxidoreductase (rxn01331_c0), EC 1.2.1.72
   H2O + NAD + D-Erythrose4-phosphate => NADH + 2 H+ + 4-Phosphoerythronate  (cytosol)
   Genes: CDEE_RS00640
   KEGG R01825

4. Pyridoxamine-5'-phosphate:oxygen oxidoreductase (deaminating) (rxn00208_c0), EC 1.4.3.5
   H2O + O2 + Pyridoxamine phosphate => NH3 + Pyridoxal phosphate + H2O2  (cytosol)
   Genes: CDEE_RS02860
   KEGG R00277

5. NAD-dependent threonine 4-phosphate dehydrogenase (rxn03951_c0), EC 1.1.1.262
   NAD + 4-(Phosphonooxy)-threonine <=> NADH + H+ + 2-Amino-3-oxo-4-phosphonooxybutyrate  (cytosol)
   Genes: CDEE_RS01950
   KEGG R05681

6. O-Phospho-4-hydroxy-L-threonine:2-oxoglutarate aminotransferase (rxn03445_c0), EC 2.6.1.52
   2-Oxoglutarate + 4-(Phosphonooxy)-threonine <=> L-Glutamate + 2-Oxo-3-hydroxy-4-phosphobutanoate  (cytosol)
   Genes: CDEE_RS02250
   KEGG R05085

7. pyridoxamine:2-oxoglutarate aminotransferase (rxn04071_c0), EC 2.6.1.54
   2-Oxoglutarate + PM => D-Glutamate + Pyridoxal  (cytosol)
   KEGG R05839

8. Pyridoxal 5-phosphate synthase (rxn05144_c0)
   L-Glutamine + Glyceraldehyde3-phosphate + D-Ribulose5-phosphate => 3 H2O + Phosphate + Pyridoxal phosphate + L-Glutamate + H+  (cytosol)

9. Pyridoxamine:oxaloacetate aminotransferase (rxn01254_c0), EC 2.6.1.31
   Oxaloacetate + PM => L-Aspartate + Pyridoxal  (cytosol)
   KEGG R01713

Genes: CDEE_RS00940, CDEE_RS00640, CDEE_RS02860, CDEE_RS01950, CDEE_RS02250